Organism: Sulfurovum riftiae. Proteins placed by automatic annotation (unreviewed entries).

Sub-pathway: L-threonine from L-aspartate
Step 1 of 5: aspartate kinase (EC 2.7.2.4). Genes: AS592_04285 (A0A151CDE1)
  L-aspartate + ATP = 4-phospho-L-aspartate + ADP [RHEA:23776]
Step 2 of 5: aspartate-semialdehyde dehydrogenase (EC 1.2.1.11). Genes: asd (AS592_10420, A0A151CJA6)
  L-aspartate 4-semialdehyde + phosphate + NADP(+) = 4-phospho-L-aspartate + NADPH + H(+) [RHEA:24284]
Step 3 of 5: homoserine dehydrogenase (EC 1.1.1.3). Genes: AS592_08205 (A0A151CH29)
  L-homoserine + NADP(+) = L-aspartate 4-semialdehyde + NADPH + H(+) [RHEA:15761]
Step 4 of 5: homoserine kinase (EC 2.7.1.39). Genes: thrB (AS592_06005, A0A151CFP1)
  L-homoserine + ATP = O-phospho-L-homoserine + ADP + H(+) [RHEA:13985]
Step 5 of 5: threonine synthase (EC 4.2.3.1). Genes: AS592_10370 (A0A151CJ00)
  O-phospho-L-homoserine + H2O = L-threonine + phosphate [RHEA:10840]

Pathway: L-threonine biosynthesis (amino-acid biosynthesis) in Sulfurovum riftiae.
